Organism: Beta vulgaris subsp. vulgaris
Source: MapMan bin assignment (MapMan store resource 534)

Genes assigned to this bin (1):
- bv2_028150_cesx

MapMan bin: Cytoskeleton organisation > microtubular network > microtubule Tubulin heterodimer formation > Augmin gamma-Tubulin Ring Complex recruiting complex > component AUG5
Identifier: 20.1.2.2.5
Parent bin: Cytoskeleton organisation > microtubular network > microtubule Tubulin heterodimer formation > Augmin gamma-Tubulin Ring Complex recruiting complex
